# Cytoskeleton organisation > microfilament network > actin polymerisation > Arp2/3 actin polymerization initiation complex > component Arp3

Organism: Brassica oleracea
Source: MapMan bin assignment (PLAZA 5.0)

Genes assigned to this bin (2):
- BolC8t49215H
- BolC5t29762H

Identifier: 20.2.2.1.2
Parent bin: Cytoskeleton organisation > microfilament network > actin polymerisation > Arp2/3 actin polymerization initiation complex
